Ergot alkaloid biosynthesis in Gymnopilus dilepis

Class: Alkaloid biosynthesis. Proteins placed by automatic annotation (unreviewed entries).

Other members. Genes: CVT26_009998 (A0A409VL54), CVT26_005731 (A0A409VPB8)
